EMBL GEMs Dictyoglomus turgidum DSM 6724: Lysine biosynthesis
Organism: Dictyoglomus turgidum DSM 6724
3 reactions and 3 genes.
The model file names no subsystems; reactions are grouped by the subsystem or pathway that their identifiers have in BiGG, VMH, KEGG or MetaCyc, so a group may be only a fragment of its pathway.

reaction | equation | compartment | EC | gene rule | PMID
L-2,3,4,5-tetrahydrodipicolinate N2-acetyltransferase | Acetyl-CoA + H2O + 2,3,4,5-Tetrahydrodipicolinate → CoA + N-Acetyl-L-2-amino-6-oxopimelate | cytosol | 2.3.1.89 | YP_002352480.1 | -
E N-acetyl-L,L-diaminopimelate aminotransferase | L-Glutamate + N-Acetyl-L-2-amino-6-oxopimelate ⇌ 2-Oxoglutarate + N6-Acetyl-LL-2,6-diaminoheptanedioate | cytosol | 2.6.1.- | YP_002353670.1 | -
N-acetyl-L,L-diaminopimelate deacetylase | H2O + N6-Acetyl-LL-2,6-diaminoheptanedioate ⇌ LL-2,6-Diaminoheptanedioate + Acetate | cytosol | 3.5.1.47 | YP_002353236.1 | -